Phosphatidylcholine biosynthesis in Nothoprocta perdicaria

Class: Phospholipid metabolism. Proteins placed by automatic annotation (unreviewed entries).

Sub-pathway: phosphatidylcholine from phosphocholine
Step 1 of 2: choline-phosphate cytidylyltransferase (EC 2.7.7.15). Genes: PCYT1B (A0A8C6YKV4), PCYT1A (A0A8C7ECY1)
  phosphocholine + CTP + H(+) = CDP-choline + diphosphate [RHEA:18997]

Not placed at a step:
Member: phosphatidylethanolamine N-methyltransferase (EC 2.1.1.17); phosphatidyl-N-methylethanolamine N-methyltransferase (EC 2.1.1.71). Genes: PEMT (A0A8C7EH10)
  a 1,2-diacyl-sn-glycero-3-phosphoethanolamine + S-adenosyl-L-methionine = a 1,2-diacyl-sn-glycero-3-phospho-N-methylethanolamine + S-adenosyl-L-homocysteine + H(+) [RHEA:11164]
  a 1,2-diacyl-sn-glycero-3-phospho-N,N-dimethylethanolamine + S-adenosyl-L-methionine = a 1,2-diacyl-sn-glycero-3-phosphocholine + S-adenosyl-L-homocysteine + H(+) [RHEA:32739]
  a 1,2-diacyl-sn-glycero-3-phospho-N-methylethanolamine + S-adenosyl-L-methionine = a 1,2-diacyl-sn-glycero-3-phospho-N,N-dimethylethanolamine + S-adenosyl-L-homocysteine + H(+) [RHEA:32735]
